Organism: Limnochorda pilosa HC45, genome GCF_001544015.1 (Other_Bacillota); 5 of 10 orthologous groups of one pathway present.

- ThrA, Homoserine dehydrogenase (COG0460; EC 1.1.1.3): LIP_RS08255 (WP_068136730.1, 430 aa)
- MetC, Cystathionine gamma-synthase (COG0626; EC 2.5.1.48): LIP_RS04550 (WP_198409723.1, 379 aa)
- MetE, Methionine synthase II (cobalamin-independent) (COG0620; EC 2.1.1.14): LIP_RS09205 (WP_173652453.1, 786 aa)
- MetH1, Methionine synthase I (cobalamin-dependent), methyltransferase domain (COG0646; EC 2.1.1.13): LIP_RS11820 (WP_068138599.1, 652 aa)
- MetK, S-adenosylmethionine synthetase (COG0192; EC 2.5.1.6): LIP_RS14030 (WP_068139725.1, 408 aa)
Not found in this genome: MetA (COG1897), MET2 (COG2021), MET17 (COG2873), MetH2 (COG1410), MetK2 (COG1812)

Pathway or system: Methionine biosynthesis.
